Photosynthesis > photophosphorylation > photosystem I > PS-I complex > component PsaI
Zea mays, MapMan bin assignment (MapMan store resource 537)

Identifier: 1.1.4.2.9
Parent bin: Photosynthesis > photophosphorylation > photosystem I > PS-I complex

Genes assigned to this bin (1):
- psaI (photosystem I subunit VIII)
